MapMan bin: Nucleotide metabolism > purines > ribonucleotide (RN) anabolism > formylglycinamidine RN synthase
Species: Eragrostis curvula
Database: MapMan bin assignment (PLAZA 5.0)
Identifier: 6.1.1.4
Parent bin: Nucleotide metabolism > purines > ribonucleotide (RN) anabolism

Genes assigned to this bin (2):
- EJB05_04880
- EJB05_30709
